Organism: Pseudoduganella rivuli. Proteins placed by automatic annotation (unreviewed entries).

Sub-pathway: pyridoxal 5'-phosphate from pyridoxine 5'-phosphate
Step 1 of 1: pyridoxal 5'-phosphate synthase (EC 1.4.3.5). Genes: pdxH (GJ700_17025, A0A7X2INY3)
  pyridoxine 5'-phosphate + O2 = pyridoxal 5'-phosphate + H2O2 [RHEA:15149]
  pyridoxamine 5'-phosphate + O2 + H2O = pyridoxal 5'-phosphate + H2O2 + NH4(+) [RHEA:15817]

Pathway: pyridoxal 5'-phosphate salvage (cofactor metabolism) in Pseudoduganella rivuli.
